Organism: Chlamydomonas reinhardtii
Source: MapMan bin assignment (PLAZA 5.0)

Genes assigned to this bin (1):
- CHLRE_03g204650v5 (uncharacterized protein)

MapMan bin: Cellular respiration > oxidative phosphorylation > NADH dehydrogenase complex > non-core modules > beta subcomplex > component NDUFB4
Identifier: 2.4.1.4.2.4
Parent bin: Cellular respiration > oxidative phosphorylation > NADH dehydrogenase complex > non-core modules > beta subcomplex
